Chromatin organisation > DNA methylation > RNA-directed DNA methylation (RdDM) pathway > non-canonical RdDM pathway
Musa acuminata, MapMan bin assignment (PLAZA 5.0)

Identifier: 12.5.1.15
Parent bin: Chromatin organisation > DNA methylation > RNA-directed DNA methylation (RdDM) pathway
Child terms with annotated genes: Chromatin organisation > DNA methylation > RNA-directed DNA methylation (RdDM) pathway > non-canonical RdDM pathway > protein factor (NERD) (4)

Chromatin organisation > DNA methylation > RNA-directed DNA methylation (RdDM) pathway > non-canonical RdDM pathway > protein factor (NERD) (4):
Ma02_g20480 Ma04_g05040 Ma04_g05230 Ma11_g20180
